A KEGG organism pathway
Organism: Brucella suis 1330 (Prokaryotes > Bacteria > Alphaproteobacteria > Brucella)
Derived from the reference map by orthology, which does not show that the pathway is active here.

Reaction sequence 1 (genes listed for only part of it)
Step 1: Chorismate <=> 4-Hydroxybenzoate. Reaction R01302. No gene is listed for this step.
Step 2: 4-Hydroxybenzoate + all-trans-Polyprenyl diphosphate => 4-Hydroxy-3-polyprenylbenzoate. all-trans-Polyprenyl diphosphate + 4-Hydroxybenzoate <=> 4-Hydroxy-3-polyprenylbenzoate + Diphosphate (R05000, EC 2.5.1.39). Catalysed by 4-hydroxybenzoate polyprenyltransferase: ubiA (BR0415).
Step 3: 4-Hydroxy-3-polyprenylbenzoate => 2-Polyprenylphenol. 2-Polyprenylphenol + CO2 <=> 4-Hydroxy-3-polyprenylbenzoate (R04985, EC 4.1.1.98). Catalysed by 4-hydroxy-3-polyprenylbenzoate decarboxylase: ubiD (BRA0292); flavin prenyltransferase: BRA0293.
Step 4: 2-Polyprenylphenol => 2-Polyprenyl-6-hydroxyphenol. 2-Polyprenylphenol + Prephenate + Acceptor <=> 2-Polyprenyl-6-hydroxyphenol + Phenylpyruvate + CO2 + Reduced acceptor (R13439, EC 1.97.1.15). Catalysed by 2-(all-trans-polyprenyl)phenol 6-hydroxylase (prephenate) UbiU: BRA0290; 2-(all-trans-polyprenyl)phenol 6-hydroxylase (prephenate) UbiV: BRA0289.
Step 5: 2-Polyprenyl-6-hydroxyphenol => 2-Polyprenyl-6-methoxyphenol. 2-Polyprenyl-6-hydroxyphenol + S-Adenosyl-L-methionine <=> 2-Polyprenyl-6-methoxyphenol + S-Adenosyl-L-homocysteine (R08769, EC 2.1.1.222). Catalysed by 2-polyprenyl-6-hydroxyphenyl methylase / 3-demethylubiquinone-9 3-methyltransferase: ubiG (BR1872).
Step 6: 2-Polyprenyl-6-methoxyphenol => 2-Methoxy-6-all-trans-polyprenyl-1,4-benzoquinol. 2-Polyprenyl-6-methoxyphenol + Prephenate + Acceptor <=> 2-Methoxy-6-all-trans-polyprenyl-1,4-benzoquinol + Phenylpyruvate + CO2 + Reduced acceptor (R13440, EC 1.97.1.15). Catalysed by 2-(all-trans-polyprenyl)phenol 6-hydroxylase (prephenate) UbiU: BRA0290; 2-(all-trans-polyprenyl)phenol 6-hydroxylase (prephenate) UbiV: BRA0289.
Step 7: 2-Methoxy-6-all-trans-polyprenyl-1,4-benzoquinol => 5-Methoxy-2-methyl-3-(all-trans-polyprenyl)benzene-1,4-diol. S-Adenosyl-L-methionine + 2-Methoxy-6-all-trans-polyprenyl-1,4-benzoquinol <=> S-Adenosyl-L-homocysteine + 5-Methoxy-2-methyl-3-(all-trans-polyprenyl)benzene-1,4-diol (R09737, EC 2.1.1.201). Catalysed by demethylmenaquinone methyltransferase / 2-methoxy-6-polyprenyl-1,4-benzoquinol methylase: ubiE (BRA1066).
Step 8: 5-Methoxy-2-methyl-3-(all-trans-polyprenyl)benzene-1,4-diol => 3-Demethylubiquinol. 5-Methoxy-2-methyl-3-(all-trans-polyprenyl)benzene-1,4-diol + Prephenate + Acceptor <=> 3-Demethylubiquinol + Phenylpyruvate + CO2 + Reduced acceptor (R13441, EC 1.97.1.15). Catalysed by 2-(all-trans-polyprenyl)phenol 6-hydroxylase (prephenate) UbiU: BRA0290; 2-(all-trans-polyprenyl)phenol 6-hydroxylase (prephenate) UbiV: BRA0289.
Step 9: 3-Demethylubiquinol => Ubiquinol. S-Adenosyl-L-methionine + 3-Demethylubiquinol <=> S-Adenosyl-L-homocysteine + Ubiquinol (R12657, EC 2.1.1.64). Catalysed by 2-polyprenyl-6-hydroxyphenyl methylase / 3-demethylubiquinone-9 3-methyltransferase: ubiG.

Further reactions
* Chorismate <=> Isochorismate (R01717, EC 5.4.4.2). Catalysed by isochorismate synthase: entC (BRA0016).
* Demethylmenaquinol => Menaquinol. Demethylmenaquinol + S-Adenosyl-L-methionine <=> Menaquinol + S-Adenosyl-L-homocysteine (R09736, EC 2.1.1.163). Catalysed by demethylmenaquinone methyltransferase / 2-methoxy-6-polyprenyl-1,4-benzoquinol methylase: ubiE.
* 2-Polyprenyl-6-methoxyphenol => 2-Methoxy-6-all-trans-polyprenyl-1,4-benzoquinol. 2-Polyprenyl-6-methoxyphenol + Oxygen <=> 2-Methoxy-6-all-trans-polyprenyl-1,4-benzoquinol + H2O (R12658, EC 1.14.13.-). Catalysed by 2-octaprenyl-6-methoxyphenol hydroxylase: BR1899, ubiH (BRA0573).
* Phylloquinone => Phylloquinol. Phylloquinone + NADH + H+ <=> Phylloquinol + NAD+ (R03816, EC 1.6.5.2). Catalysed by NAD(P)H dehydrogenase (quinone): wrbA (BR1049).
* Menaquinone => Menaquinol. Menaquinone + H+ + NADH <=> Menaquinol + NAD+ (R02964, EC 1.6.5.2). Catalysed by NAD(P)H dehydrogenase (quinone): wrbA.
* 2-Polyprenyl-6-methoxyphenol + Oxygen <=> 2-Polyprenyl-6-methoxy-1,4-benzoquinone + H2O (R08773, EC 1.14.13.-). Catalysed by 2-octaprenyl-6-methoxyphenol hydroxylase: BR1899, ubiH.
* 2-Polyprenyl-6-methoxy-1,4-benzoquinone + S-Adenosyl-L-methionine <=> 2-Polyprenyl-3-methyl-6-methoxy-1,4-benzoquinone + S-Adenosyl-L-homocysteine (R08774). Catalysed by demethylmenaquinone methyltransferase / 2-methoxy-6-polyprenyl-1,4-benzoquinol methylase: ubiE.

Other genes on the map
* BRA0291: conserved hypothetical protein [K24843]

Name of this pathway: Ubiquinone and other terpenoid-quinone biosynthesis - Brucella suis 1330
KEGG pathway bms00130
Class: Metabolism > Metabolism of cofactors and vitamins
